Pathway: Epithelial cell signaling in Helicobacter pylori infection - Campylobacter curvus
KEGG pathway ccv05120
Organism: Campylobacter curvus (Prokaryotes > Bacteria > Campylobacterota > Campylobacter)
Genes are placed on KEGG's reference pathway by orthology. The organism may not use every step.
Class: Human Diseases > Infectious disease: bacterial

Genes:
- CCV52592_0280: collagenase-like peptidase, U32 family [K08303; EC 3.4.-.-]
